Fatty acid elongation in Dietzia cercidiphylli
Subsystem of 498199.7 (emmamglass/ProbioticsAndWomensHealth), a genome-scale metabolic model of Dietzia cercidiphylli. It holds 19 reactions and 31 genes.
The model file names no subsystems; reactions are grouped by the subsystem or pathway that their identifiers have in BiGG, VMH, KEGG or MetaCyc, so a group may be only a fragment of its pathway.
The model names genes by KEGG entries, such as dpc:A6048_03870. These are probably homologs, not this organism's own genes.

1. 3-Hydroxyacyl-Coa Dehydrogenase (C12:0) (rxn34737_c), EC 1.1.1.211, 1.1.1.35
   3-Oxododecanoyl-CoA + NADH + H+ <=> NAD + (S)-3-Hydroxydodecanoyl-CoA  (cytosol)
   Genes: dpc:A6048_03870 or cbw:RR42_s3042 or diz:CT688_16800

2. Enoyl-Coa Hydratase (C12:0) (rxn34731_c), EC 4.2.1.17, 4.2.1.74
   (S)-3-Hydroxydodecanoyl-CoA <=> H2O + (2E)-Dodecenoyl-CoA  (cytosol)
   Genes: dpc:A6048_04065 or dpc:A6048_03390 or ngv:CDO52_01700 or dpc:A6048_17355 or dpc:A6048_03870 or dex:HWD60_13890 or diz:CT688_13335 or dpc:A6048_02655 or diz:CT688_03230 or dpc:A6048_03245 or diz:CT688_00835 or diz:CT688_16800 or dpc:A6048_12485 or dpc:A6048_11680 or diz:CT688_00840 or dpc:A6048_03785

3. 3-Hydroxyacyl-Coa Dehydrogenase (C14:0) (rxn34738_c), EC 1.1.1.211, 1.1.1.35
   3-Oxotetradecanoyl-CoA + NADH + H+ <=> NAD + (S)-3-Hydroxytetradecanoyl-CoA  (cytosol)
   Genes: dpc:A6048_03870 or cbw:RR42_s3042 or diz:CT688_16800

4. Enoyl-Coa Hydratase (C14:0) (rxn34732_c), EC 4.2.1.17, 4.2.1.74
   (S)-3-Hydroxytetradecanoyl-CoA <=> H2O + (2E)-Tetradecenoyl-CoA  (cytosol)
   Genes: dpc:A6048_04065 or dpc:A6048_03390 or ngv:CDO52_01700 or dpc:A6048_17355 or dpc:A6048_03870 or dex:HWD60_13890 or diz:CT688_13335 or dpc:A6048_02655 or diz:CT688_03230 or dpc:A6048_03245 or diz:CT688_00835 or diz:CT688_16800 or dpc:A6048_12485 or dpc:A6048_11680 or diz:CT688_00840 or dpc:A6048_03785

5. 3-Hydroxyacyl-Coa Dehydrogenase (C16:0) (rxn34739_c), EC 1.1.1.211, 1.1.1.35
   3-Oxopalmitoyl-CoA + NADH + H+ <=> NAD + (S)-3-Hydroxyhexadecanoyl-CoA  (cytosol)
   Genes: dpc:A6048_03870 or cbw:RR42_s3042 or diz:CT688_16800

6. Enoyl-Coa Hydratase (C16:0) (rxn34733_c), EC 4.2.1.17, 4.2.1.74
   (S)-3-Hydroxyhexadecanoyl-CoA <=> H2O + (2E)-Hexadecenoyl-CoA  (cytosol)
   Genes: dpc:A6048_04065 or dpc:A6048_03390 or ngv:CDO52_01700 or dpc:A6048_17355 or dpc:A6048_03870 or dex:HWD60_13890 or diz:CT688_13335 or dpc:A6048_02655 or diz:CT688_03230 or dpc:A6048_03245 or diz:CT688_00835 or diz:CT688_16800 or dpc:A6048_12485 or dpc:A6048_11680 or diz:CT688_00840 or dpc:A6048_03785

7. 3-ketoacyl-CoA thiolase (rxn19982_c), EC 2.3.1.16
   CoA + 3-Oxododecanoyl-CoA <=> Acetyl-CoA + Decanoyl-CoA  (cytosol)
   Genes: dlu:A6035_10090 or dpc:A6048_10580

8. Acetyl-Coa C-Acyltransferase, Putative / 3-Ketoacyl-Coa Thiolase, Putative (rxn19980_c), EC 2.3.1.16, 2.3.1.9
   Butyryl-CoA + Acetyl-CoA <=> 3-Oxohexanoyl-CoA + CoA  (cytosol)
   Genes: dpc:A6048_15245 or diz:CT688_10555 or dpc:A6048_17370 or dpc:A6048_09790 or dlu:A6035_10090 or dpc:A6048_03305 or barc:AOA65_0022 or dpc:A6048_05540 or reh:H16_A2148 or dpc:A6048_03865 or dpc:A6048_10525 or dpc:A6048_10580 or dpc:A6048_03275 or dpc:A6048_03220

9. 3-Hydroxyacyl-Coa Dehydrogenase (C6:0) (rxn34734_c), EC 1.1.1.211, 1.1.1.35
   NADH + H+ + 3-Oxohexanoyl-CoA <=> NAD + (S)-Hydroxyhexanoyl-CoA  (cytosol)
   Genes: dpc:A6048_03870 or cbw:RR42_s3042 or diz:CT688_16800

10. Enoyl-Coa Hydratase (C6:0) (rxn34728_c), EC 4.2.1.-, 4.2.1.17, 4.2.1.74
   (S)-Hydroxyhexanoyl-CoA <=> H2O + (2E)-Hexenoyl-CoA  (cytosol)
   Genes: dpc:A6048_04065 or dpc:A6048_03390 or ngv:CDO52_01700 or dpc:A6048_17355 or dpc:A6048_03870 or dex:HWD60_13890 or diz:CT688_13335 or dpc:A6048_02655 or diz:CT688_03230 or dpc:A6048_03245 or diz:CT688_00835 or diz:CT688_16800 or dpc:A6048_12485 or dpc:A6048_11680 or diz:CT688_00840 or dpc:A6048_03785

11. 3-ketoacyl-CoA thiolase (rxn19979_c), EC 2.3.1.155, 2.3.1.16
   CoA + 3-Oxopalmitoyl-CoA <=> Acetyl-CoA + Myristoyl-CoA  (cytosol)
   Genes: dlu:A6035_10090 or dpc:A6048_10580

12. Acetyl-Coa C-Acyltransferase, Putative / 3-Ketoacyl-Coa Thiolase, Putative (rxn19989_c), EC 2.3.1.16
   Acetyl-CoA + Hexanoyl-CoA <=> CoA + 3-Oxooctanoyl-CoA  (cytosol)
   Genes: dlu:A6035_10090 or dpc:A6048_10580

13. 3-Hydroxyacyl-Coa Dehydrogenase (C8:0) (rxn34735_c), EC 1.1.1.211, 1.1.1.35
   3-Oxooctanoyl-CoA + NADH + H+ <=> NAD + (S)-Hydroxyoctanoyl-CoA  (cytosol)
   Genes: dpc:A6048_03870 or cbw:RR42_s3042 or diz:CT688_16800

14. Enoyl-Coa Hydratase (C8:0) (rxn34729_c), EC 4.2.1.17, 4.2.1.74
   (S)-Hydroxyoctanoyl-CoA <=> H2O + (2E)-Octenoyl-CoA  (cytosol)
   Genes: dpc:A6048_04065 or dpc:A6048_03390 or ngv:CDO52_01700 or dpc:A6048_17355 or dpc:A6048_03870 or dex:HWD60_13890 or diz:CT688_13335 or dpc:A6048_02655 or diz:CT688_03230 or dpc:A6048_03245 or diz:CT688_00835 or diz:CT688_16800 or dpc:A6048_12485 or dpc:A6048_11680 or diz:CT688_00840 or dpc:A6048_03785

15. 3-ketoacyl-CoA thiolase (rxn19986_c), EC 2.3.1.16
   CoA + 3-Oxotetradecanoyl-CoA <=> Acetyl-CoA + Lauroyl-CoA  (cytosol)
   Genes: dlu:A6035_10090 or dpc:A6048_10580

16. 3-ketoacyl-CoA thiolase (rxn19988_c), EC 2.3.1.16
   3-Oxodecanoyl-CoA + CoA <=> Acetyl-CoA + Octanoyl-CoA  (cytosol)
   Genes: dlu:A6035_10090 or dpc:A6048_10580

17. 3-Hydroxyacyl-Coa Dehydrogenase (C10:0) (rxn34736_c), EC 1.1.1.211, 1.1.1.35
   NADH + H+ + 3-Oxodecanoyl-CoA <=> NAD + (S)-Hydroxydecanoyl-CoA  (cytosol)
   Genes: cbw:RR42_s3042

18. Enoyl-Coa Hydratase (C10:0) (rxn34730_c), EC 4.2.1.17, 4.2.1.74
   (S)-Hydroxydecanoyl-CoA <=> H2O + (2E)-Decenoyl-CoA  (cytosol)
   Genes: dpc:A6048_04065 or dpc:A6048_03390 or ngv:CDO52_01700 or dpc:A6048_17355 or dpc:A6048_03870 or dex:HWD60_13890 or diz:CT688_13335 or dpc:A6048_02655 or diz:CT688_03230 or dpc:A6048_03245 or diz:CT688_00835 or diz:CT688_16800 or dpc:A6048_12485 or dpc:A6048_11680 or diz:CT688_00840 or dpc:A6048_03785

19. (3S)-3-Hydroxyacyl-CoA hydro-lyase (rxn06216_c), EC 4.2.1.-, 4.2.1.134, 4.2.1.17
   (S)-3-Hydroxyacyl-CoA <=> H2O + trans-2-Enoyl-CoA  (cytosol)
   Genes: dex:HWD60_13890